EMBL GEMs Hymenobacter psychrophilus CGMCC 1 8975: Nucleotide Salvage Pathway
Organism: Hymenobacter psychrophilus CGMCC 1 8975
88 reactions and 44 genes.
The model file names no subsystems; reactions are grouped by the subsystem or pathway that their identifiers have in BiGG, VMH, KEGG or MetaCyc, so a group may be only a fragment of its pathway.

1. Adenylate kinase, EC 2.7.4.3
   AMP + ATP <=> 2 ADP  (cytosol)
   Genes: WP_092739489.1

2. Adentylate kinase (GTP), EC 2.7.4.4
   AMP + GTP <=> ADP + GDP  (cytosol)
   Genes: WP_092738496.1 or WP_092739489.1

3. AMP nucleosidase, EC 3.2.2.4
   AMP + H2O => Adenine + Alpha-D-Ribose 5-phosphate  (cytosol)
   Genes: WP_092736906.1

4. Adenine deaminase, EC 3.5.4.2
   Adenine + H+ + H2O => Hypoxanthine + Ammonium  (cytosol)
   Genes: WP_092738412.1 or WP_092743039.1

5. Hypoxanthine dehydrogenase, EC 1.17.1.4
   H2O + Hypoxanthine + Nicotinamide adenine dinucleotide => H+ + Nicotinamide adenine dinucleotide - reduced + Xanthine  (cytosol)
   Genes: WP_092736892.1 or WP_092736894.1 or WP_092738331.1

6. Purine-nucleoside phosphorylase (Xanthosine), EC 2.4.2.1
   Phosphate + Xanthosine <=> Alpha-D-Ribose 1-phosphate + Xanthine  (cytosol)
   Genes: WP_092739165.1

7. Purine-nucleoside phosphorylase (Adenosine), EC 2.4.2.1
   Adenosine + Phosphate <=> Adenine + Alpha-D-Ribose 1-phosphate  (cytosol)
   Genes: WP_092739165.1

8. Adenine phosphoribosyltransferase, EC 2.4.2.8
   Adenine + 5-Phospho-alpha-D-ribose 1-diphosphate => AMP + Diphosphate  (cytosol)
   Genes: WP_092739491.1

9. Purine-nucleoside phosphorylase (Deoxyadenosine), EC 2.4.2.1
   Deoxyadenosine + Phosphate <=> 2-Deoxy-D-ribose 1-phosphate + Adenine  (cytosol)
   Genes: WP_092739165.1

10. Deoxyuridine phosphorylase, EC 2.4.2.4
   Deoxyuridine + Phosphate <=> 2-Deoxy-D-ribose 1-phosphate + Uracil  (cytosol)
   Genes: WP_092739165.1

11. Purine-nucleoside phosphorylase (Deoxyguanosine), EC 2.4.2.4
   Deoxyguanosine + Phosphate <=> 2-Deoxy-D-ribose 1-phosphate + Guanine  (cytosol)
   Genes: WP_092739165.1

12. Purine-nucleoside phosphorylase (Deoxyinosine), EC 2.4.2.4
   Deoxyinosine + Phosphate <=> 2-Deoxy-D-ribose 1-phosphate + Hypoxanthine  (cytosol)
   Genes: WP_092739165.1

13. Hypoxanthine phosphoribosyltransferase (Hypoxanthine), EC 2.4.2.8
   Hypoxanthine + 5-Phospho-alpha-D-ribose 1-diphosphate => IMP + Diphosphate  (cytosol)
   Genes: WP_092739491.1

14. 5'-nucleotidase (IMP), EC 3.1.3.5
   H2O + IMP => Inosine + Phosphate  (cytosol)
   Genes: WP_092737827.1 or WP_092738842.1

15. Purine-nucleoside phosphorylase (Inosine), EC 2.4.2.15
   Inosine + Phosphate <=> Hypoxanthine + Alpha-D-Ribose 1-phosphate  (cytosol)
   Genes: WP_092739165.1

16. Purine-nucleoside phosphorylase (Guanosine), EC 2.4.2.15
   Guanosine + Phosphate <=> Guanine + Alpha-D-Ribose 1-phosphate  (cytosol)
   Genes: WP_092739165.1

17. Guanine deaminase, EC 3.5.4.3
   Guanine + H+ + H2O => Ammonium + Xanthine  (cytosol)
   Genes: WP_092743451.1

18. Xanthine phosphoribosyltransferase, EC 2.4.2.8
   5-Phospho-alpha-D-ribose 1-diphosphate + Xanthine => Diphosphate + Xanthosine 5'-phosphate  (cytosol)
   Genes: WP_092739491.1

19. 5'-nucleotidase (XMP), EC 3.1.3.5
   H2O + Xanthosine 5'-phosphate => Phosphate + Xanthosine  (cytosol)
   Genes: WP_092737827.1 or WP_092738842.1 or WP_092738843.1

20. Guanine phosphoribosyltransferase, EC 2.4.2.8
   Guanine + 5-Phospho-alpha-D-ribose 1-diphosphate => GMP + Diphosphate  (cytosol)
   Genes: WP_092739491.1

21. Guanylate kinase (GMP:ATP), EC 2.7.4.8
   ATP + GMP <=> ADP + GDP  (cytosol)
   Genes: WP_092738496.1

22. 5'-nucleotidase (GMP), EC 3.1.3.5
   GMP + H2O => Guanosine + Phosphate  (cytosol)
   Genes: WP_092737827.1 or WP_092738842.1 or WP_092738843.1

23. Pyrimidine-nucleoside phosphorylase (uracil), EC 2.4.2.3
   Phosphate + Uridine <=> Alpha-D-Ribose 1-phosphate + Uracil  (cytosol)
   Genes: WP_092737981.1

24. Uracil phosphoribosyltransferase, EC 2.4.2.9
   5-Phospho-alpha-D-ribose 1-diphosphate + Uracil => Diphosphate + UMP  (cytosol)
   Genes: WP_092743532.1

25. 5'-nucleotidase (UMP), EC 3.1.3.5
   H2O + UMP => Phosphate + Uridine  (cytosol)
   Genes: WP_092737827.1 or WP_092738842.1 or WP_092738843.1 or WP_092741286.1

26. Uridine kinase  ATPUridine, EC 2.7.1.48
   ATP + Uridine => ADP + H+ + UMP  (cytosol)
   Genes: WP_092742531.1

27. UMP kinase, EC 2.7.4.4
   ATP + UMP <=> ADP + UDP  (cytosol)
   Genes: WP_092738410.1 or WP_092738493.1

28. Uridine kinase (GTP:Uridine), EC 2.7.1.48
   GTP + Uridine => GDP + H+ + UMP  (cytosol)
   Genes: WP_092742531.1

29. Ap4A synthetase, EC 2.7.7
   2 ATP + H+ => P1,P4-Bis(5'-adenosyl) tetraphosphate + Diphosphate  (cytosol)
   Genes: WP_092739369.1

30. Ap4A hydrolase, EC 3.6.1.41
   P1,P4-Bis(5'-adenosyl) tetraphosphate + H2O => 2 ADP + 2 H+  (cytosol)
   Genes: WP_092736920.1 or WP_092740666.1

31. ATP amine hydrolysis (spontaneous), EC 3.5.4.18
   ATP + H+ + H2O => ITP + Ammonium  (cytosol)
   Genes: none (spontaneous)

32. Adentylate kinase (ITP)
   AMP + ITP <=> ADP + IDP  (cytosol)
   Genes: WP_092739489.1

33. Nucleoside-triphosphatase (ITP), EC 3.6.1.5
   H2O + ITP => H+ + IDP + Phosphate  (cytosol)
   Genes: WP_092737475.1

34. Nucleoside triphosphate pyrophosphorylase (itp), EC 3.6.1.8
   H2O + ITP => H+ + IMP + Diphosphate  (cytosol)
   Genes: WP_092742844.1

35. Cytosine deaminase, EC 3.5.4.1
   Cytosine + H+ + H2O => Ammonium + Uracil  (cytosol)
   Genes: WP_092737426.1 or WP_092741225.1

36. Cytidylate kinase (CMP), EC 2.7.4.25
   ATP + CMP <=> ADP + CDP  (cytosol)
   Genes: WP_092738410.1

37. Nucleoside-diphosphate kinase (ATP:CDP), EC 2.7.4.6
   ATP + CDP <=> ADP + CTP  (cytosol)
   Genes: WP_092741215.1

38. Nucleoside-triphosphatase (CTP), EC 3.6.1.5
   CTP + H2O => CDP + H+ + Phosphate  (cytosol)
   Genes: WP_092737475.1

39. Ribonucleoside-diphosphate reductase (CDP), EC 1.17.4.1
   CDP + Reduced thioredoxin => DCDP + H2O + Oxidized thioredoxin  (cytosol)
   Genes: WP_092742274.1 or (WP_092739759.1 and WP_092739763.1)

40. Cytidylate kinase (dCMP), EC 2.7.4.25
   ATP + DCMP <=> ADP + DCDP  (cytosol)
   Genes: WP_092738410.1

41. Nucleoside-diphosphate kinase (ATP:dCDP), EC 2.7.4.6
   ATP + DCDP <=> ADP + DCTP  (cytosol)
   Genes: WP_092741215.1

42. DCTP deaminase, EC 3.5.4.13
   DCTP + H+ + H2O => DUTP + Ammonium  (cytosol)
   Genes: WP_092737232.1

43. DUTP diphosphatase, EC 3.6.1.23
   DUTP + H2O => DUMP + H+ + Diphosphate  (cytosol)
   Genes: WP_092738610.1 or WP_092742844.1 or WP_092743938.1

44. 5'-nucleotidase (dUMP), EC 3.1.3.89
   DUMP + H2O => Deoxyuridine + Phosphate  (cytosol)
   Genes: WP_092737827.1 or WP_092738843.1 or WP_092741286.1

45. Deoxyuridine kinase (ATP:Deoxyuridine), EC 2.7.1.21
   ATP + Deoxyuridine => ADP + DUMP + H+  (cytosol)
   Genes: WP_092741194.1

46. Thymidylate synthase, EC 2.1.1.45
   DUMP + 5,10-Methylenetetrahydrofolate => 7,8-Dihydrofolate + DTMP  (cytosol)
   Genes: WP_092741941.1

47. DTMP kinase, EC 2.7.4.9
   ATP + DTMP <=> ADP + DTDP  (cytosol)

48. Nucleoside-diphosphate kinase (ATP:dTDP), EC 2.7.4.6
   ATP + DTDP <=> ADP + DTTP  (cytosol)
   Genes: WP_092741215.1

49. Nucleoside triphosphate pyrophosphorylase (dttp), EC 3.6.1.19
   DTTP + H2O => DTMP + H+ + Diphosphate  (cytosol)
   Genes: WP_092742844.1

50. 5'-nucleotidase (dTMP), EC 3.1.3.89
   DTMP + H2O => Phosphate + Thymidine  (cytosol)
   Genes: WP_092737827.1 or WP_092738843.1 or WP_092741286.1

51. Thymidine kinase (ATP:thymidine), EC 2.7.1.21
   ATP + Thymidine => ADP + DTMP + H+  (cytosol)
   Genes: WP_092741194.1

52. Uridylate kinase (dUMP), EC 2.7.4.9
   ATP + DUMP <=> ADP + DUDP  (cytosol)
   Genes: WP_092738410.1

53. Nucleoside-diphosphate kinase (ATP:dUDP), EC 2.7.4.6
   ATP + DUDP <=> ADP + DUTP  (cytosol)
   Genes: WP_092741215.1

54. Nucleoside triphosphate pyrophosphorylase (dctp), EC 3.6.1.65
   DCTP + H2O => DCMP + H+ + Diphosphate  (cytosol)
   Genes: WP_092742844.1

55. 5'-nucleotidase (dCMP), EC 3.1.3.89
   DCMP + H2O => Deoxycytidine + Phosphate  (cytosol)
   Genes: WP_092737827.1 or WP_092738843.1

56. Deoxycytidine deaminase, EC 3.5.4.5
   Deoxycytidine + H+ + H2O => Deoxyuridine + Ammonium  (cytosol)
   Genes: WP_092737447.1

57. Nucleoside triphosphate pyrophosphorylase (ctp), EC 3.6.1.8
   CTP + H2O => CMP + H+ + Diphosphate  (cytosol)
   Genes: WP_092742844.1

58. GTP diphosphohydrolase, EC 3.6.1.5
   GTP + 2 H2O => GMP + 2 H+ + 2 Phosphate  (cytosol)
   Genes: WP_092739077.1

59. GTP amine hydrolysis (spontaneous)
   GTP + H+ + H2O => Ammonium + XTP  (cytosol)
   Genes: none (spontaneous)

60. Nucleoside triphosphate pyrophosphorylase (xtp), EC 3.6.1.66
   H2O + XTP => H+ + Diphosphate + Xanthosine 5'-phosphate  (cytosol)
   Genes: WP_092742523.1

61. Nucleoside-diphosphate kinase (ATP:GDP), EC 2.7.4.6
   ATP + GDP <=> ADP + GTP  (cytosol)
   Genes: WP_092741215.1

62. Nucleoside-diphosphate kinase (ATP:UDP), EC 2.7.4.6
   ATP + UDP <=> ADP + UTP  (cytosol)
   Genes: WP_092741215.1

63. Nucleoside triphosphate pyrophosphorylase (utp), EC 3.6.1.8
   H2O + UTP => H+ + Diphosphate + UMP  (cytosol)
   Genes: WP_092742844.1

64. Nicotinate-nucleotide adenylyltransferase, EC 2.7.7.18
   ATP + H+ + Nicotinate D-ribonucleotide <=> Deamino-NAD+ + Diphosphate  (cytosol)
   Genes: WP_092738495.1

65. 5'-nucleotidase (CMP), EC 3.1.3.91
   CMP + H2O => Cytidine + Phosphate  (cytosol)
   Genes: WP_092737827.1 or WP_092738842.1 or WP_092738843.1

66. Cytidine deaminase, EC 3.5.4.5
   Cytidine + H+ + H2O => Ammonium + Uridine  (cytosol)
   Genes: WP_092737447.1

67. ATP:cytidine 5'-phosphotransferase, EC 2.7.1.48
   ATP + Cytidine => ADP + CMP + H+  (cytosol)
   Genes: WP_092742531.1

68. Cytidine kinase (GTP), EC 2.7.1.48
   Cytidine + GTP => CMP + GDP + H+  (cytosol)
   Genes: WP_092742531.1

69. 5'-nucleotidase (AMP), EC 3.1.3.5
   AMP + H2O => Adenosine + Phosphate  (cytosol)
   Genes: WP_092737827.1 or WP_092738842.1 or WP_092738843.1

70. Adenosine kinase, EC 2.7.1.74
   Adenosine + ATP => ADP + AMP + H+  (cytosol)
   Genes: WP_092739275.1 or WP_092739489.1 or WP_092743564.1

71. Nucleoside-triphosphatase (GTP), EC 3.6.5.6
   GTP + H2O => GDP + H+ + Phosphate  (cytosol)
   Genes: WP_092737475.1

72. Nucleoside triphosphate pyrophosphorylase (gtp), EC 3.6.1.8
   GTP + H2O => GMP + H+ + Diphosphate  (cytosol)
   Genes: WP_092742844.1

73. Nucleoside triphosphate pyrophosphorylase (atp), EC 3.6.1.8
   ATP + H2O => AMP + H+ + Diphosphate  (cytosol)
   Genes: WP_092742844.1

74. Ribonucleoside-diphosphate reductase (ADP), EC 1.17.4.1
   ADP + Reduced thioredoxin => DADP + H2O + Oxidized thioredoxin  (cytosol)
   Genes: WP_092742274.1 or (WP_092739759.1 and WP_092739763.1)

75. Deoxyadenylate kinase, EC 2.7.4.3
   ATP + DAMP <=> ADP + DADP  (cytosol)
   Genes: WP_092736703.1 or WP_092739489.1

76. Nucleoside-diphosphate kinase (ATP:dADP), EC 2.7.4.6
   ATP + DADP <=> ADP + DATP  (cytosol)
   Genes: WP_092741215.1

77. DATP amine hydrolysis (spontaneous)
   DATP + H+ + H2O => DITP + Ammonium  (cytosol)
   Genes: none (spontaneous)

78. Nucleoside triphosphate pyrophosphorylase (ditp), EC 3.6.1.66
   DITP + H2O => DIMP + H+ + Diphosphate  (cytosol)
   Genes: WP_092742523.1 or WP_092742844.1

79. 5'-nucleotidase (dIMP)
   DIMP + H2O => Deoxyinosine + Phosphate  (cytosol)

80. Nucleoside triphosphate pyrophosphorylase (datp), EC 3.6.1.19
   DATP + H2O => DAMP + H+ + Diphosphate  (cytosol)
   Genes: WP_092742844.1

81. 5'-nucleotidase (dAMP), EC 3.1.3.89
   DAMP + H2O => Deoxyadenosine + Phosphate  (cytosol)
   Genes: WP_092737827.1 or WP_092738843.1

82. Ribonucleoside-diphosphate reductase (GDP), EC 1.17.4.1
   GDP + Reduced thioredoxin => DGDP + H2O + Oxidized thioredoxin  (cytosol)
   Genes: WP_092742274.1 or (WP_092739759.1 and WP_092739763.1)

83. Deoxyguanylate kinase (dGMP:ATP), EC 2.7.4.8
   ATP + DGMP <=> ADP + DGDP  (cytosol)
   Genes: WP_092738496.1

84. Nucleoside-diphosphate kinase (ATP:dGDP), EC 2.7.4.6
   ATP + DGDP <=> ADP + DGTP  (cytosol)
   Genes: WP_092741215.1

85. Nucleoside triphosphate pyrophosphorylase (dgtp), EC 3.6.1.19
   DGTP + H2O => DGMP + H+ + Diphosphate  (cytosol)
   Genes: WP_092742844.1

86. 5'-nucleotidase (dGMP), EC 3.1.3.89
   DGMP + H2O => Deoxyguanosine + Phosphate  (cytosol)
   Genes: WP_092737827.1 or WP_092738843.1

87. Nucleoside triphosphate tripolyhydrolase, EC 3.1.5.1
   DGTP + H2O => Deoxyguanosine + Inorganic triphosphate  (cytosol)
   Genes: WP_092737260.1

88. Ribonucleoside-diphosphate reductase (UDP), EC 1.17.4.1
   Reduced thioredoxin + UDP => DUDP + H2O + Oxidized thioredoxin  (cytosol)
   Genes: WP_092742274.1 or (WP_092739759.1 and WP_092739763.1)

Genes: WP_092738412.1, WP_092743039.1, WP_092739489.1, WP_092738496.1, WP_092739275.1, WP_092743564.1, WP_092739491.1, WP_092736906.1, WP_092736920.1, WP_092740666.1, WP_092739369.1, WP_092737426.1, WP_092741225.1, WP_092737447.1, WP_092742531.1, WP_092738410.1, WP_092736703.1, WP_092737232.1, WP_092741194.1, WP_092739165.1, WP_092738610.1, WP_092742844.1, WP_092743938.1, WP_092739077.1, WP_092743451.1, WP_092736892.1, WP_092736894.1, WP_092738331.1, WP_092741215.1, WP_092738495.1, WP_092737827.1, WP_092738843.1, WP_092741286.1, WP_092738842.1, WP_092737475.1, WP_092742523.1, WP_092737260.1, WP_092737981.1, WP_092742274.1, WP_092739759.1, WP_092739763.1, WP_092741941.1, WP_092738493.1, WP_092743532.1